MapMan bin: Amino acid metabolism > degradation > cysteine > cysteine desulfhydrase
Species: Elaeis guineensis
Database: MapMan bin assignment (PLAZA 5.0)
Identifier: 4.2.6.3
Parent bin: Amino acid metabolism > degradation > cysteine

Genes assigned to this bin (2):
- p5.00_sc00867_p0001
- p5.00_sc01252_p0001
